Organism: Calamus simplicifolius
Source: MapMan bin assignment (PLAZA 5.0)

Genes assigned to this bin (4):
CALSI_Maker00047608, CALSI_Maker00047601, CALSI_Maker00044598, CALSI_Maker00031703

MapMan bin: Nucleotide metabolism > pyrimidines > de novo biosynthesis > aspartate transcarbamoylase
Identifier: 6.2.1.2
Parent bin: Nucleotide metabolism > pyrimidines > de novo biosynthesis
